Reactions with no subsystem in unclassified Bacteroidales (metagenomic species pangenome msp_0743) (part 1 of 3)
Subsystem of Gut microbiome atlas model msp_0743, a genome-scale metabolic model of unclassified Bacteroidales (metagenomic species pangenome msp_0743). It holds 423 reactions.

1. CoA:NAD+ oxidoreductase (rxn00067), EC 1.8.1.14
   NADH + H+ + CoA-disulfide => NAD + 2 CoA  (cytosol)

2. Adenosine 3',5'-bisphosphate 3'(2')-phosphohydrolase (rxn00137), EC 3.1.3.7
   H2O + Adenosine 3-5-bisphosphate => Phosphate + AMP + H+  (cytosol)

3. S-Adenosyl-L-homocysteine aminohydrolase (rxn00142), EC 3.5.4.28
   NH3 + S-Inosyl-L-homocysteine => H2O + S-Adenosyl-homocysteine + H+  (cytosol)

4. S-Adenosyl-L-methionine:uroporphyrin-III C-methyltransferase (rxn02776), EC 2.1.1.107
   2 S-Adenosyl-L-methionine + 2 H+ + Uroporphyrin III <=> 2 S-Adenosyl-homocysteine + Sirohydrochlorin  (cytosol)

5. uroporphyrinogen methyltransferase (rxn09557), EC 2.1.1.107
   2 S-Adenosyl-L-methionine + UroporphyrinogenIII <=> 2 S-Adenosyl-homocysteine + 4 H+ + Sirohydrochlorin  (cytosol)

6. sirohydrochlorin ferrochelatase (rxn12221)
   Fe2+ + Sirohydrochlorin <=> 2 H+ + Siroheme  (cytosol)

7. Biomass_Bacteria
   54.613 H2O + 59.98 ATP + 0.001787 NAD + 4.5e-05 NADH + 0.000335 NADPH + 0.000112 NADP + 0.000168 CoA + 0.01128 NH3 + 0.000223 FAD + 0.000223 Pyridoxal phosphate + 0.000223 S-Adenosyl-L-methionine + 0.000279 Acetyl-CoA + 0.2557 L-Glutamate + 0.000223 Heme + 0.003008 Mn2+ + 0.5953 Glycine + 0.003008 Zn2+ + 0.4991 L-Alanine + 0.2091 GTP + 0.3334 L-Lysine + 0.2342 L-Aspartate + 0.000223 GSH + 0.00376 Sulfate + 0.2874 L-Arginine + 0.1298 CTP + 0.2557 L-Glutamine + 0.2097 L-Serine + 0.000223 TPP + 0.003008 Cu2+ + 0.1493 L-Methionine + 0.1401 UTP + 0.004512 Ca2+ + 0.05523 L-Tryptophan + 0.18 L-Phenylalanine + 0.134 L-Tyrosine + 3.1e-05 Malonyl-CoA + 9.8e-05 Succinyl-CoA + 0.08899 L-Cysteine + 0.000223 Tetrahydrofolate + 0.004512 Cl- + 0.4378 L-Leucine + 0.02481 dATP + 0.03327 Putrescine + 0.0921 L-Histidine + 0.000223 5-10-Methylenetetrahydrofolate + 0.2148 L-Proline + 0.2342 L-Asparagine + 0.003008 Co2+ + 0.4119 L-Valine + 0.2465 L-Threonine + 0.000223 10-Formyltetrahydrofolate + 0.000223 Chorismate + 0.000223 Riboflavin + 0.02561 dGTP + 0.007519 Mg + 0.006744 Spermidine + 0.2823 L-Isoleucine + 0.000223 5-Methyltetrahydrofolate + 0.02561 dCTP + 0.02481 TTP + 0.000223 Siroheme + 5.5e-05 Bactoprenyl diphosphate + 0.006767 Fe2+ + 0.006767 fe3 + 0.001345 two linked disacharide tripeptide murein units (uncrosslinked, middle of chain) + 0.000605 two disacharide linked murein units, tripeptide crosslinked tetrapeptide (A2pm->D-ala) (middle of chain) + 0.005381 two linked disacharide tetrapeptide murein units (uncrosslinked, middle of chain) + 0.005448 two disacharide linked murein units, tetrapeptide corsslinked tetrapeptide (A2pm->D-ala) (middle of chain) + 0.000673 three disacharide linked murein units (tetrapeptide crosslinked tetrapeptide (A2pm->D-ala) & tetrapeptide corsslinked tetrapeptide (A2pm->D-ala)) (middle of chain) => 59.81 ADP + 58.8062 Phosphate + 0.7498 PPi + 59.81 H+ + Biomass  (cytosol)

8. Acetyl-CoA:glycine C-acetyltransferase (rxn00273), EC 2.3.1.29
   CoA + 2-Amino-acetoacetate => Acetyl-CoA + Glycine  (cytosol)

9. Acetyl-CoA:maltose O-acetyltransferase (rxn01133), EC 2.3.1.79
   Acetyl-CoA + Maltose => CoA + Acetyl-maltose  (cytosol)

10. Acetyl-CoA:chloramphenicol O3-acetyltransferase (rxn02199), EC 2.3.1.28
   Acetyl-CoA + Chloramphenicol => CoA + Chloramphenicol 3-acetate  (cytosol)

11. KAS8 (rxn05291), EC 2.3.1.41
   14 NADPH + Acetyl-CoA + 20 H+ + 7 Malonyl-CoA => 6 H2O + 14 NADP + 8 CoA + 7 CO2 + Palmitate  (cytosol)

12. 2-acyl-glycerophospho-ethanolamine acyltransferase (n-C16:0) (rxn07949), EC 2.3.1.40
   ATP + H+ + Palmitate + 2-Acyl-sn-glycero-3-phosphoethanolamine (n-C16:0) => PPi + AMP + phosphatidylethanolamine dihexadecanoyl  (cytosol)

13. Phosphatidylserine decarboxylase (n-C16:0) (rxn09200), EC 4.1.1.65
   2 H+ + phosphatidylserine dihexadecanoyl <=> CO2 + phosphatidylethanolamine dihexadecanoyl  (cytosol)

14. 2-acyl-glycerophospho-glycerol acyltransferase (n-C16:0) (rxn07963), EC 2.3.1.40
   ATP + H+ + Palmitate + 2-Acyl-sn-glycero-3-phosphoglycerol hexadecanoyl => PPi + AMP + Phosphatidylglycerol dihexadecanoyl  (cytosol)

15. acyl-[acyl-carrier-protein] synthetase  (n-C16:0) (rxn08016), EC 6.2.1.20
   ATP + H+ + Palmitate + ACP <=> PPi + AMP + Palmitoyl-ACP  (cytosol)

16. 3-oxoacyl-[acyl-carrier-protein] synthase (n-C18:0) (rxn08001), EC 2.3.1.41
   H+ + Malonyl-acyl-carrierprotein- + Palmitoyl-ACP => CO2 + ACP + 3-Oxooctadecanoyl-[acyl-carrier protein]  (cytosol)

17. acyl-[acyl-carrier-protein] synthetase (n-C14:0) (rxn08014), EC 6.2.1.20
   ATP + H+ + Myristic acid + ACP <=> PPi + AMP + Myristoyl-ACP  (cytosol)

18. 1-tetradecanoyl-sn-glycerol 3-phosphate O-acyltransferase (n-C14:0) (rxn08084), EC 2.3.1.51
   Myristoyl-ACP + 1-tetradecanoyl-sn-glycerol 3-phosphate => ACP + 1,2-ditetradecanoyl-sn-glycerol 3-phosphate  (cytosol)

19. acyl-[acyl-carrier-protein] synthetase  (n-C14:1) (rxn08015), EC 6.2.1.20
   ATP + H+ + ACP + tetradecenoate <=> PPi + AMP + Tetradecenoyl-ACP  (cytosol)

20. 3-oxoacyl-[acyl-carrier-protein] synthase (n-C16:1) (rxn08000), EC 2.3.1.41
   H+ + Malonyl-acyl-carrierprotein- + Tetradecenoyl-ACP => CO2 + ACP + 3-oxo-cis-palm-9-eoyl-[acyl-carrier protein]  (cytosol)

21. acyl-[acyl-carrier-protein] synthetase  (n-C16:1) (rxn08017), EC 6.2.1.20
   ATP + H+ + ACP + hexadecenoate <=> PPi + AMP + Hexadecenoyl-ACP  (cytosol)

22. 3-oxoacyl-[acyl-carrier-protein] synthase (n-C18:1) (rxn08002), EC 2.3.1.41
   H+ + Malonyl-acyl-carrierprotein- + Hexadecenoyl-ACP => CO2 + ACP + 3-oxo-cis-vacc-11-enoyl-[acyl-carrier protein]  (cytosol)

23. acyl-[acyl-carrier-protein] synthetase  (n-C18:1) (rxn08018), EC 6.2.1.20
   ATP + H+ + ACP + octadecenoate => PPi + AMP + Octadecenoyl-ACP  (cytosol)

24. 1-octadec-7-enoyl-sn-glycerol 3-phosphate O-acyltransferase (n-C18:1) (rxn08089), EC 2.3.1.51
   Octadecenoyl-ACP + 1-octadec-11-enoyl-sn-glycerol 3-phosphate <=> ACP + 1,2-dioctadec-11-enoyl-sn-glycerol 3-phosphate  (cytosol)

25. acyl-[acyl-carrier-protein] synthetase  (n-C12:0) (rxn08020), EC 6.2.1.20
   ATP + H+ + ddca + ACP <=> PPi + AMP + Dodecanoyl-ACP  (cytosol)

26. 1-tetradecanoyl-sn-glycerol 3-phosphate O-acyltransferase (n-C12:0) (rxn08083), EC 2.3.1.51
   Dodecanoyl-ACP + 1-dodecanoyl-sn-glycerol 3-phosphate => ACP + 1,2-didodecanoyl-sn-glycerol 3-phosphate  (cytosol)

27. acyl-[acyl-carrier-protein] synthetase  (n-C8:0) (rxn08022), EC 6.2.1.20
   ATP + H+ + octanoate + ACP <=> PPi + AMP + Octanoyl-ACP  (cytosol)

28. 1-tetradec-7-enoyl-sn-glycerol 3-phosphate O-acyltransferase (n-C14:1) (rxn08085), EC 2.3.1.51
   Tetradecenoyl-ACP + 1-tetradec-7-enoyl-sn-glycerol 3-phosphate <=> ACP + 1,2-ditetradec-7-enoyl-sn-glycerol 3-phosphate  (cytosol)

29. glycerol-3-phosphate acyltransferase (C14:1) (rxn08548), EC 2.3.1.15
   Glycerol-3-phosphate + Tetradecenoyl-ACP <=> ACP + 1-tetradec-7-enoyl-sn-glycerol 3-phosphate  (cytosol)

30. glycerol-3-phosphate acyltransferase (C18:1) (rxn08552), EC 2.3.1.15
   Glycerol-3-phosphate + Octadecenoyl-ACP <=> ACP + 1-octadec-11-enoyl-sn-glycerol 3-phosphate  (cytosol)

31. b-ketoacyl synthetase (Iso-C13:0) (rxn13666), EC 2.3.1.41
   6 NADPH + 9 H+ + 3 Malonyl-acyl-carrierprotein- + Iso-C7:0 ACP <=> 3 H2O + 6 NADP + 3 CO2 + 3 ACP + Iso-C13:0 ACP  (cytosol)

32. b-ketoacyl synthetase (Iso-C14:0) (rxn13667), EC 2.3.1.41
   8 NADPH + 12 H+ + 4 Malonyl-acyl-carrierprotein- + Iso-C6:0 ACP <=> 4 H2O + 8 NADP + 4 CO2 + 4 ACP + Iso-C14:0 ACP  (cytosol)

33. b-ketoacyl synthetase (Iso-C15:0) (rxn13668), EC 2.3.1.41
   8 NADPH + 12 H+ + 4 Malonyl-acyl-carrierprotein- + Iso-C7:0 ACP <=> 4 H2O + 8 NADP + 4 CO2 + 4 ACP + iso-C15:0 ACP  (cytosol)

34. b-ketoacyl synthetase (C15:0) (rxn13669), EC 2.3.1.41
   10 NADPH + 15 H+ + 5 Malonyl-acyl-carrierprotein- + Fatty Acid (n-C5:0 ACP) <=> 5 H2O + 10 NADP + 5 CO2 + 5 ACP + pentadecanoyl-ACP (n-C15:0ACP)  (cytosol)

35. b-ketoacyl synthetase (Iso-C16:0) (rxn13671), EC 2.3.1.41
   10 NADPH + 15 H+ + 5 Malonyl-acyl-carrierprotein- + Iso-C6:0 ACP <=> 5 H2O + 10 NADP + 5 CO2 + 5 ACP + Iso-C16:0 ACP  (cytosol)

36. b-ketoacyl synthetase (Iso-C17:0) (rxn13672), EC 2.3.1.41
   10 NADPH + 15 H+ + 5 Malonyl-acyl-carrierprotein- + Iso-C7:0 ACP <=> 5 H2O + 10 NADP + 5 CO2 + 5 ACP + Iso-C17:0 ACP  (cytosol)

37. b-ketoacyl synthetase (C17:0) (rxn13673), EC 2.3.1.41
   12 NADPH + 18 H+ + 6 Malonyl-acyl-carrierprotein- + Fatty Acid (n-C5:0 ACP) <=> 6 H2O + 12 NADP + 6 CO2 + 6 ACP + heptadecanoyl-ACP (n-C17:0ACP)  (cytosol)

38. CDP-diacylglycerol synthetase (n-C14:1) (rxn08308), EC 2.7.7.41
   CTP + 1,2-ditetradec-7-enoyl-sn-glycerol 3-phosphate <=> PPi + CDP-1,2-ditetradec-7-enoylglycerol  (cytosol)

39. Phosphatidylserine syntase (n-C14:1) (rxn09207), EC 2.7.8.8
   L-Serine + CDP-1,2-ditetradec-7-enoylglycerol => CMP + H+ + phosphatidylserine ditetradec-7-enoyl  (cytosol)

40. Phosphatidylserine decarboxylase (n-C14:1) (rxn09199), EC 4.1.1.65
   2 H+ + phosphatidylserine ditetradec-7-enoyl <=> CO2 + phosphatidylethanolamine ditetradec-7-enoyl  (cytosol)

41. CDP-diacylglycerol synthetase (n-C12:0) (rxn08306), EC 2.7.7.41
   CTP + 1,2-didodecanoyl-sn-glycerol 3-phosphate <=> PPi + CDP-1,2-didodecanoylglycerol  (cytosol)

42. Phosphatidylserine syntase (n-C12:0) (rxn09205), EC 2.7.8.8
   L-Serine + CDP-1,2-didodecanoylglycerol => CMP + H+ + phosphatidylserine didodecanoyl  (cytosol)

43. Phosphatidylserine decarboxylase (n-C12:0) (rxn09197), EC 4.1.1.65
   2 H+ + phosphatidylserine didodecanoyl <=> CO2 + phosphatidylethanolamine didodecanoyl  (cytosol)

44. glycerol-3-phosphate acyltransferase (C12:0) (rxn08546), EC 2.3.1.15
   Glycerol-3-phosphate + Dodecanoyl-ACP => ACP + 1-dodecanoyl-sn-glycerol 3-phosphate  (cytosol)

45. CDP-diacylglycerol synthetase (n-C18:1) (rxn08312), EC 2.7.7.41
   CTP + 1,2-dioctadec-11-enoyl-sn-glycerol 3-phosphate <=> PPi + CDP-1,2-dioctadec-11-enoylglycerol  (cytosol)

46. Phosphatidylserine syntase (n-C18:1) (rxn09211), EC 2.7.8.8
   L-Serine + CDP-1,2-dioctadec-11-enoylglycerol => CMP + H+ + phosphatidylserine dioctadec-11-enoyl  (cytosol)

47. Phosphatidylserine decarboxylase (n-C18:1) (rxn09203), EC 4.1.1.65
   2 H+ + phosphatidylserine dioctadec-11-enoyl <=> CO2 + phosphatidylethanolamine dioctadec-11-enoyl  (cytosol)

48. fatty-acyl-ACP hydrolase (rxn09455), EC 3.1.2.14
   H2O + Octadecenoyl-ACP => H+ + ACP + octadecenoate  (cytosol)

49. 2-acyl-glycerophospho-ethanolamine acyltransferase (n-C18:1) (rxn07952), EC 2.3.1.40
   ATP + H+ + octadecenoate + 2-Acyl-sn-glycero-3-phosphoethanolamine octadec-11-enoyl => PPi + AMP + phosphatidylethanolamine dioctadec-11-enoyl  (cytosol)

50. 2-acyl-glycerophospho-glycerol acyltransferase (n-C18:1) (rxn07966), EC 2.3.1.40
   ATP + H+ + octadecenoate + 2-Acyl-sn-glycero-3-phosphoglycerol octadec-11-enoyl => PPi + AMP + Phosphatidylglycerol dioctadec-11-enoyl  (cytosol)

51. fatty-acid-CoA ligase (octadecenoate transport via vectoral Co-A coupling) (rxn08455), EC 6.2.1.3
   ATP + CoA + H+ + octadecenoate => PPi + AMP + Octadecenoyl-CoA  (cytosol)

52. 3-oxoacyl-[acyl-carrier-protein] reductase (n-C18:1) (rxn07993), EC 1.1.1.100
   NADPH + H+ + 3-oxo-cis-vacc-11-enoyl-[acyl-carrier protein] => NADP + (R)-3-hydroxy-cis-vacc-11-enoyl-[acyl-carrier protein]  (cytosol)

53. 1-hexadec-7-enoyl-sn-glycerol 3-phosphate O-acyltransferase (n-C16:1) (rxn08087), EC 2.3.1.51
   Hexadecenoyl-ACP + 1-hexadec-9-enoyl-sn-glycerol 3-phosphate => ACP + 1,2-dihexadec-9-enoyl-sn-glycerol 3-phosphate  (cytosol)

54. CDP-diacylglycerol synthetase (n-C16:1) (rxn08310), EC 2.7.7.41
   CTP + 1,2-dihexadec-9-enoyl-sn-glycerol 3-phosphate <=> PPi + CDP-1,2-dihexadec-9-enoylglycerol  (cytosol)

55. Phosphatidylserine syntase (n-C16:1) (rxn09209), EC 2.7.8.8
   L-Serine + CDP-1,2-dihexadec-9-enoylglycerol => CMP + H+ + phosphatidylserine dihexadec-9-enoyl  (cytosol)

56. Phosphatidylserine decarboxylase (n-C16:1) (rxn09201), EC 4.1.1.65
   2 H+ + phosphatidylserine dihexadec-9-enoyl <=> CO2 + phosphatidylethanolamine dihexadec-9enoyl  (cytosol)

57. fatty-acyl-ACP hydrolase (rxn08437), EC 3.1.2.14
   H2O + Hexadecenoyl-ACP => H+ + ACP + hexadecenoate  (cytosol)

58. 2-acyl-glycerophospho-ethanolamine acyltransferase (n-C16:1) (rxn07950), EC 2.3.1.40
   ATP + H+ + hexadecenoate + 2-Acyl-sn-glycero-3-phosphoethanolamine hexadec-9-enoyl => PPi + AMP + phosphatidylethanolamine dihexadec-9enoyl  (cytosol)

59. 2-acyl-glycerophospho-glycerol acyltransferase (n-C16:1) (rxn07964), EC 2.3.1.40
   ATP + H+ + hexadecenoate + 2-Acyl-sn-glycero-3-phosphoglycerol hexadec-9-enoyl => PPi + AMP + Phosphatidylglycerol dihexadec-9-enoyl  (cytosol)

60. fatty-acid-CoA ligase (hexadecenoate transport via vectoral Co-A coupling) (rxn08453), EC 6.2.1.3
   ATP + CoA + H+ + hexadecenoate => PPi + AMP + Hexadecenoyl-CoA  (cytosol)

61. glycerol-3-phosphate acyltransferase (C16:1) (rxn08550), EC 2.3.1.15
   Glycerol-3-phosphate + Hexadecenoyl-ACP => ACP + 1-hexadec-9-enoyl-sn-glycerol 3-phosphate  (cytosol)

62. 3-oxoacyl-[acyl-carrier-protein] reductase (n-C16:1) (rxn07991), EC 1.1.1.100
   NADPH + H+ + 3-oxo-cis-palm-9-eoyl-[acyl-carrier protein] => NADP + (R)-3-hydroxy-cis-palm-9-eoyl-[acyl-carrier protein]  (cytosol)

63. fatty-acyl-ACP hydrolase (rxn08435), EC 3.1.2.14
   H2O + Tetradecenoyl-ACP => H+ + ACP + tetradecenoate  (cytosol)

64. 2-acyl-glycerophospho-ethanolamine acyltransferase (n-C14:1) (rxn07948), EC 2.3.1.40
   ATP + H+ + tetradecenoate + 2-Acyl-sn-glycero-3-phosphoethanolamine tetradec-7-enoyl => PPi + AMP + phosphatidylethanolamine ditetradec-7-enoyl  (cytosol)

65. 2-acyl-glycerophospho-glycerol acyltransferase (n-C14:1) (rxn07962), EC 2.3.1.40
   ATP + H+ + tetradecenoate + 2-Acyl-sn-glycero-3-phosphoglycerol tetradec-7-enoyl => PPi + AMP + Phosphatidylglycerol ditetradec-7-enoyl  (cytosol)

66. fatty-acid-CoA ligase (tetradecenoate transport via vectoral Co-A coupling) (rxn08451), EC 6.2.1.3
   ATP + CoA + H+ + tetradecenoate => PPi + AMP + Tetradecenoyl-CoA  (cytosol)

67. CDP-diacylglycerol synthetase (n-C14:0) (rxn08307), EC 2.7.7.41
   CTP + 1,2-ditetradecanoyl-sn-glycerol 3-phosphate <=> PPi + CDP-1,2-ditetradecanoylglycerol  (cytosol)

68. Phosphatidylserine syntase (n-C14:0) (rxn09206), EC 2.7.8.8
   L-Serine + CDP-1,2-ditetradecanoylglycerol => CMP + H+ + phosphatidylserine ditetradecanoyl  (cytosol)

69. Phosphatidylserine decarboxylase (n-C14:0) (rxn09198), EC 4.1.1.65
   2 H+ + phosphatidylserine ditetradecanoyl <=> CO2 + phosphatidylethanolamine ditetradecanoyl  (cytosol)

70. glycerol-3-phosphate acyltransferase (C14:0) (rxn08547), EC 2.3.1.15
   Glycerol-3-phosphate + Myristoyl-ACP => ACP + 1-tetradecanoyl-sn-glycerol 3-phosphate  (cytosol)

71. myristoyl-1-acylglycerol-3-phosphate O-acyltransferase (rxn10212), EC 2.3.1.51
   Myristoyl-CoA + 1-tetradecanoyl-sn-glycerol 3-phosphate => CoA + 1,2-ditetradecanoyl-sn-glycerol 3-phosphate  (cytosol)

72. 3-oxoacyl-[acyl-carrier-protein] reductase (n-C18:0) (rxn07992), EC 1.1.1.100
   NADPH + H+ + 3-Oxooctadecanoyl-[acyl-carrier protein] => NADP + R-3-Hydroxyoctadecanoyl-acyl-carrierprotein-  (cytosol)

73. 1-hexadecanoyl-sn-glycerol 3-phosphate O-acyltransferase (n-C16:0) (rxn08086), EC 2.3.1.51
   Palmitoyl-ACP + 1-hexadecanoyl-sn-glycerol 3-phosphate => ACP + 1,2-dihexadecanoyl-sn-glycerol 3-phosphate  (cytosol)

74. CDP-diacylglycerol synthetase (n-C16:0) (rxn08309), EC 2.7.7.41
   CTP + 1,2-dihexadecanoyl-sn-glycerol 3-phosphate <=> PPi + CDP-1,2-dihexadecanoylglycerol  (cytosol)

75. Phosphatidylserine syntase (n-C16:0) (rxn09208), EC 2.7.8.8
   L-Serine + CDP-1,2-dihexadecanoylglycerol => CMP + H+ + phosphatidylserine dihexadecanoyl  (cytosol)

76. glycerol-3-phosphate acyltransferase (C16:0) (rxn08549), EC 2.3.1.15
   Glycerol-3-phosphate + Palmitoyl-ACP => ACP + 1-hexadecanoyl-sn-glycerol 3-phosphate  (cytosol)

77. palmitoyl-1-acylglycerol-3-phosphate O-acyltransferase (rxn10211), EC 2.3.1.51
   Palmitoyl-CoA + 1-hexadecanoyl-sn-glycerol 3-phosphate => CoA + 1,2-dihexadecanoyl-sn-glycerol 3-phosphate  (cytosol)

78. b-ketoacyl synthetase (n-C14:0) (rxn05744), EC 2.3.1.41
   12 NADPH + Acetyl-CoA + 17 H+ + 6 Malonyl-CoA => 5 H2O + 12 NADP + 7 CoA + 6 CO2 + Myristic acid  (cytosol)

79. 2-acyl-glycerophospho-ethanolamine acyltransferase (n-C14:0) (rxn07947), EC 2.3.1.40
   ATP + H+ + Myristic acid + 2-Acyl-sn-glycero-3-phosphoethanolamine tetradecanoyl => PPi + AMP + phosphatidylethanolamine ditetradecanoyl  (cytosol)

80. 2-acyl-glycerophospho-glycerol acyltransferase (n-C14:0) (rxn07961), EC 2.3.1.40
   ATP + H+ + Myristic acid + 2-Acyl-sn-glycero-3-phosphoglycerol tetradecanoyl => PPi + AMP + Phosphatidylglycerol ditetradecanoyl  (cytosol)

81. Acyl-CoA:acetate CoA-transferase (rxn05833), EC 2.8.3.8
   Acetate + Acyl-CoA <=> Acetyl-CoA + Alkanate  (cytosol)

82. Acyl-CoA:beta-D-galactoside 6-acetyltransferase (rxn06190), EC 2.3.1.18
   Acetyl-CoA + beta-D-Galactoside => CoA + 6-Acetyl-beta-D-galactoside  (cytosol)

83. Acetyl-CoA:heparan-alpha-D-glucosaminide N-acetyltransferase (rxn06699), EC 2.3.1.78
   Acetyl-CoA + Heparan sulfate alpha-D-glucosaminide <=> CoA + Heparan sulfate N-acetyl-alpha-D-glucosaminide  (cytosol)

84. D-glucose O-acetyltransferase (rxn08607), EC 2.3.1.79
   Acetyl-CoA + D-Glucose => CoA + 6-Acetyl-D-glucose  (cytosol)

85. Acetyl-CoA:hexanoate-CoA transferase (rxn08733), EC 2.8.3.8
   Acetyl-CoA + Hexanoate <=> Acetate + Hexanoyl-CoA  (cytosol)

86. b-ketoacyl synthetase (n-C18:0) (rxn10029), EC 2.3.1.41
   16 NADPH + Acetyl-CoA + 23 H+ + 8 Malonyl-CoA => 7 H2O + 16 NADP + 9 CoA + 8 CO2 + ocdca  (cytosol)

87. 2-acyl-glycerophospho-ethanolamine acyltransferase (n-C18:0) (rxn07951), EC 2.3.1.40
   ATP + H+ + ocdca + 2-Acyl-sn-glycero-3-phosphoethanolamine (n-C18:0) => PPi + AMP + phosphatidylethanolamine dioctadecanoyl  (cytosol)

88. Phosphatidylserine decarboxylase (n-C18:0) (rxn09202), EC 4.1.1.65
   2 H+ + phosphatidylserine dioctadecanoyl <=> CO2 + phosphatidylethanolamine dioctadecanoyl  (cytosol)

89. 2-acyl-glycerophospho-glycerol acyltransferase (n-C18:0) (rxn07965), EC 2.3.1.40
   ATP + H+ + ocdca + 2-Acyl-sn-glycero-3-phosphoglycerol octadecanoyl => PPi + AMP + Phosphatidylglycerol dioctadecanoyl  (cytosol)

90. fatty-acid-CoA ligase (octadecanoate transport via vectoral Co-A coupling) (rxn08454), EC 6.2.1.3
   ATP + CoA + H+ + ocdca => PPi + AMP + strcoa  (cytosol)

91. G3POA_BS (rxn05269), EC 2.3.1.15
   Glycerol-3-phosphate + 0.1 Palmitoyl-CoA + 0.03 strcoa + 0.03 Myristoyl-CoA + 0.07 fa11coa + 0.17 fa12coa + 0.01 fa1coa + 0.2 fa3coa + 0.34 fa4coa + 0.05 fa6coa <=> CoA + 0.01 1ag3p_BS  (cytosol)

92. glycerol-3-phosphate O-acyltransferase (rxn10410), EC 2.3.1.15
   Glycerol-3-phosphate + 0.1 Palmitoyl-CoA + 0.03 strcoa + 0.03 Myristoyl-CoA + 0.07 Iso-C17:0 CoA + 0.17 Anteiso-C17:0 CoA + 0.01 Iso-C14:0 CoA + 0.2 Iso-C15:0 CoA + 0.34 Anteiso-C15:0 CoA + 0.05 Iso-C16:0 CoA <=> CoA + 0.01 1ag3p_BS  (cytosol)

93. stearoyl-1-acylglycerol-3-phosphate O-acyltransferase (rxn10213), EC 2.3.1.51
   strcoa + 1-octadecanoyl-sn-glycerol 3-phosphate => CoA + 1,2-dioctadecanoyl-sn-glycerol 3-phosphate  (cytosol)

94. CDP-diacylglycerol synthetase (n-C18:0) (rxn08311), EC 2.7.7.41
   CTP + 1,2-dioctadecanoyl-sn-glycerol 3-phosphate <=> PPi + CDP-1,2-dioctadecanoylglycerol  (cytosol)

95. Phosphatidylserine syntase (n-C18:0) (rxn09210), EC 2.7.8.8
   L-Serine + CDP-1,2-dioctadecanoylglycerol => CMP + H+ + phosphatidylserine dioctadecanoyl  (cytosol)

96. b-ketoacyl synthetase (n-C18:1) (rxn10030), EC 2.3.1.41
   15 NADPH + Acetyl-CoA + 22 H+ + 8 Malonyl-CoA => 7 H2O + 15 NADP + 9 CoA + 8 CO2 + octadecenoate  (cytosol)

97. b-ketoacyl synthetase (n-C16:1) (rxn10036), EC 2.3.1.41
   13 NADPH + Acetyl-CoA + 19 H+ + 7 Malonyl-CoA => 6 H2O + 13 NADP + 8 CoA + 7 CO2 + hexadecenoate  (cytosol)

98. Glycodeoxycholate amidohydrolase (rxn03094), EC 3.5.1.24
   H2O + Glycodeoxycholate <=> Glycine + Deoxycholate  (cytosol)

99. glycine-cleavage complex (lipoamide), mitochondrial (rxn09499), EC 1.4.4.2
   Glycine + H+ + Lipoamide <=> CO2 + S-aminomethyldihydrolipoamide  (cytosol)

100. glycine-cleavage system (lipoamide) irreversible, mitochondrial (rxn09498), EC 2.1.2.10
   Tetrahydrofolate + S-aminomethyldihydrolipoamide <=> NH3 + 5-10-Methylenetetrahydrofolate + Dihydrolipoamide  (cytosol)

101. 5-Methyltetrahyfrofolate:(acceptor) oxidoreductase (rxn00909), EC 1.5.1.20, 1.7.99.5
   5-10-Methylenetetrahydrofolate + FADH2 <=> FAD + 5-Methyltetrahydrofolate  (cytosol)

102. TMDSf (rxn11007), EC 2.1.1.45
   5-10-Methylenetetrahydrofolate + dUMP + FMNH2 <=> FMN + Tetrahydrofolate + dTMP  (cytosol)

103. PDH2 (rxn10951), EC 1.2.7.1
   CoA + Pyruvate + FMN + H+ => CO2 + Acetyl-CoA + FMNH2  (cytosol)

104. 5,6,7,8-Tetrahydrofolate:NAD+ oxidoreductase (rxn00685), EC 1.5.1.3
   NAD + Tetrahydrofolate => NADH + 3 H+ + Folate  (cytosol)

105. 5,6,7,8-Tetrahydrofolate:NADP+ oxidoreductase (rxn00687), EC 1.5.1.3
   NADP + Tetrahydrofolate => NADPH + 3 H+ + Folate  (cytosol)

106. Dihydrolipoamide:NAD+ oxidoreductase (rxn01241), EC 1.8.1.4
   NAD + Dihydrolipoamide <=> NADH + H+ + Lipoamide  (cytosol)

107. Taurodeoxycholate amidohydrolase (rxn03095), EC 3.5.1.24
   H2O + Taurodeoxycholate <=> Taurine + Deoxycholate  (cytosol)

108. ATP:D-fructose 6-phosphotransferase (rxn00547), EC 2.7.1.1, 2.7.1.4
   ATP + D-Fructose => ADP + D-fructose-6-phosphate  (cytosol)

109. Pyrophosphate:D-fructose-6-phosphate 1-phosphotransferase (rxn00551), EC 2.7.1.90
   PPi + D-fructose-6-phosphate => Phosphate + H+ + D-fructose-1,6-bisphosphate  (cytosol)

110. CTP:D-fructose-6-phosphate 1-phosphotransferase (rxn00554), EC 2.7.1.11
   CTP + D-fructose-6-phosphate => CDP + D-fructose-1,6-bisphosphate  (cytosol)

111. UTP:D-fructose-6-phosphate 1-phosphotransferase (rxn00556), EC 2.7.1.11
   UTP + D-fructose-6-phosphate => UDP + D-fructose-1,6-bisphosphate  (cytosol)

112. ITP:D-fructose-6-phosphate 1-phosphotransferase (rxn00557), EC 2.7.1.11
   ITP + D-fructose-6-phosphate => IDP + D-fructose-1,6-bisphosphate  (cytosol)

113. adentylate kinase (ITP) (rxn08067), EC 2.7.4.3
   AMP + ITP <=> ADP + IDP  (cytosol)

114. D-Glucose-6-phosphate ketol-isomerase (rxn00558), EC 5.3.1.9
   D-glucose-6-phosphate <=> D-fructose-6-phosphate  (cytosol)

115. D-Mannose-6-phosphate ketol-isomerase (rxn00559), EC 5.3.1.8
   D-mannose-6-phosphate <=> D-fructose-6-phosphate  (cytosol)

116. Glycerophosphodiester glycerophosphohydrolase (rxn00622), EC 3.1.4.46
   H2O + Glycerophosphodiester => Alcohol + Glycerol-3-phosphate  (cytosol)

117. thiol-containing-reductant:hydroperoxide oxidoreductase (rxn12013), EC 1.11.1.15
   H2O + Alcohol + R-S-S-R => 2 RSH + ROOH  (cytosol)

118. thiol-containing-reductant:hydroperoxide oxidoreductase (rxn07199), EC 1.11.1.15
   2 RSH + ROOH <=> H2O + ROH + R-S-S-R  (cytosol)

119. glycerol-3-phosphate acyltransferase (C18:0) (rxn08551), EC 2.3.1.15
   Glycerol-3-phosphate + Octadecanoyl-ACP => ACP + 1-octadecanoyl-sn-glycerol 3-phosphate  (cytosol)

120. 1-octadecanoyl-sn-glycerol 3-phosphate O-acyltransferase (n-C18:0) (rxn08088), EC 2.3.1.51
   Octadecanoyl-ACP + 1-octadecanoyl-sn-glycerol 3-phosphate => ACP + 1,2-dioctadecanoyl-sn-glycerol 3-phosphate  (cytosol)

121. palmitoyl-glycerol-3-phosphate O-acyltransferase (rxn10202), EC 2.3.1.15
   Glycerol-3-phosphate + Palmitoyl-CoA => CoA + 1-hexadecanoyl-sn-glycerol 3-phosphate  (cytosol)

122. myristoyl-glycerol-3-phosphate O-acyltransferase (rxn10203), EC 2.3.1.15
   Glycerol-3-phosphate + Myristoyl-CoA => CoA + 1-tetradecanoyl-sn-glycerol 3-phosphate  (cytosol)

123. isoheptadecanoyl-glycerol-3-phosphate O-acyltransferase (rxn10205), EC 2.3.1.15
   Glycerol-3-phosphate + fa11coa => CoA + 1-isoheptadecanoyl-sn-glycerol 3-phosphate  (cytosol)

124. isoheptadecanoyl-1-acylglycerol-3-phosphate O-acyltransferase (rxn10214), EC 2.3.1.51
   fa11coa + 1-isoheptadecanoyl-sn-glycerol 3-phosphate => CoA + 1,2-diisoheptadecanoyl-sn-glycerol 3-phosphate  (cytosol)

125. isoheptadecanoyl-phosphatidate cytidylyltransferase (rxn10220), EC 2.7.7.41
   CTP + 1,2-diisoheptadecanoyl-sn-glycerol 3-phosphate <=> PPi + CDP-1,2-diisoheptadecanoylglycerol  (cytosol)

126. isoheptadecanoyl-CDPdiacylglycerol-serine O-phosphatidyltransferase (rxn10226), EC 2.7.8.8
   L-Serine + CDP-1,2-diisoheptadecanoylglycerol => CMP + H+ + Diisoheptadecanoylphosphatidylserine  (cytosol)

127. anteisoheptadecanoyl-glycerol-3-phosphate O-acyltransferase (rxn10206), EC 2.3.1.15
   Glycerol-3-phosphate + fa12coa => CoA + 1-anteisoheptadecanoyl-sn-glycerol 3-phosphate  (cytosol)

128. anteisoheptadecanoyl-1-acylglycerol-3-phosphate O-acyltransferase (rxn10215), EC 2.3.1.51
   fa12coa + 1-anteisoheptadecanoyl-sn-glycerol 3-phosphate => CoA + 1,2-dianteisoheptadecanoyl-sn-glycerol 3-phosphate  (cytosol)

129. anteisoheptadecanoyl-phosphatidate cytidylyltransferase (rxn10221), EC 2.7.7.41
   CTP + 1,2-dianteisoheptadecanoyl-sn-glycerol 3-phosphate <=> PPi + CDP-1,2-dianteisoheptadecanoylglycerol  (cytosol)

130. anteisoheptadecanoyl-CDPdiacylglycerol-serine O-phosphatidyltransferase (rxn10227), EC 2.7.8.8
   L-Serine + CDP-1,2-dianteisoheptadecanoylglycerol => CMP + H+ + Dianteisoheptadecanoylphosphatidylserine  (cytosol)

131. isotetradecanoyl-glycerol-3-phosphate O-acyltransferase (rxn10207), EC 2.3.1.15
   Glycerol-3-phosphate + fa1coa => CoA + 1-isotetradecanoyl-sn-glycerol 3-phosphate  (cytosol)

132. isotetradecanoyl-1-acylglycerol-3-phosphate O-acyltransferase (rxn10216), EC 2.3.1.51
   fa1coa + 1-isotetradecanoyl-sn-glycerol 3-phosphate => CoA + 1,2-diisotetradecanoyl-sn-glycerol 3-phosphate  (cytosol)

133. isotetradecanoyl-phosphatidate cytidylyltransferase (rxn10222), EC 2.7.7.41
   CTP + 1,2-diisotetradecanoyl-sn-glycerol 3-phosphate <=> PPi + CDP-1,2-diisotetradecanoylglycerol  (cytosol)

134. isotetradecanoyl-CDPdiacylglycerol-serine O-phosphatidyltransferase (rxn10228), EC 2.7.8.8
   L-Serine + CDP-1,2-diisotetradecanoylglycerol => CMP + H+ + Diisotetradecanoylphosphatidylserine  (cytosol)

135. isopentadecanoyl-glycerol-3-phosphate O-acyltransferase (rxn10208), EC 2.3.1.15
   Glycerol-3-phosphate + fa3coa => CoA + 1-isopentadecanoyl-sn-glycerol 3-phosphate  (cytosol)

136. isopentadecanoyl-1-acylglycerol-3-phosphate O-acyltransferase (rxn10217), EC 2.3.1.51
   fa3coa + 1-isopentadecanoyl-sn-glycerol 3-phosphate => CoA + 1,2-diisopentadecanoyl-sn-glycerol 3-phosphate  (cytosol)

137. isopentadecanoyl-phosphatidate cytidylyltransferase (rxn10223), EC 2.7.7.41
   CTP + 1,2-diisopentadecanoyl-sn-glycerol 3-phosphate <=> PPi + CDP-1,2-diisopentadecanoylglycerol  (cytosol)

138. isopentadecanoyl-CDPdiacylglycerol-serine O-phosphatidyltransferase (rxn10229), EC 2.7.8.8
   L-Serine + CDP-1,2-diisopentadecanoylglycerol => CMP + H+ + Diisopentadecanoylphosphatidylserine  (cytosol)

139. anteisopentadecanoyl-glycerol-3-phosphate O-acyltransferase (rxn10209), EC 2.3.1.15
   Glycerol-3-phosphate + fa4coa => CoA + 1-anteisopentadecanoyl-sn-glycerol 3-phosphate  (cytosol)

140. anteisopentadecanoyl-1-acylglycerol-3-phosphate O-acyltransferase (rxn10218), EC 2.3.1.51
   fa4coa + 1-anteisopentadecanoyl-sn-glycerol 3-phosphate => CoA + 1,2-dianteisopentadecanoyl-sn-glycerol 3-phosphate  (cytosol)

141. anteisopentadecanoyl-phosphatidate cytidylyltransferase (rxn10224), EC 2.7.7.41
   CTP + 1,2-dianteisopentadecanoyl-sn-glycerol 3-phosphate <=> PPi + CDP-1,2-dianteisopentadecanoylglycerol  (cytosol)

142. anteisopentadecanoyl-CDPdiacylglycerol-serine O-phosphatidyltransferase (rxn10230), EC 2.7.8.8
   L-Serine + CDP-1,2-dianteisopentadecanoylglycerol => CMP + H+ + Dianteisopentadecanoylphosphatidylserine  (cytosol)

143. isohexadecanoyl-glycerol-3-phosphate O-acyltransferase (rxn10210), EC 2.3.1.15
   Glycerol-3-phosphate + fa6coa => CoA + 1-isohexadecanoyl-sn-glycerol 3-phosphate  (cytosol)

144. isohexadecanoyl-1-acylglycerol-3-phosphate O-acyltransferase (rxn10219), EC 2.3.1.51
   fa6coa + 1-isohexadecanoyl-sn-glycerol 3-phosphate => CoA + 1,2-diisohexadecanoyl-sn-glycerol 3-phosphate  (cytosol)

145. isohexadecanoyl-phosphatidate cytidylyltransferase (rxn10225), EC 2.7.7.41
   CTP + 1,2-diisohexadecanoyl-sn-glycerol 3-phosphate <=> PPi + CDP-1,2-diisohexadecanoylglycerol  (cytosol)

146. isohexadecanoyl-CDPdiacylglycerol-serine O-phosphatidyltransferase (rxn10231), EC 2.7.8.8
   L-Serine + CDP-1,2-diisohexadecanoylglycerol => CMP + H+ + Diisohexadecanoylphosphatidylserine  (cytosol)

147. Glycerone phosphate phosphohydrolase (alkaline optimum) (rxn00743), EC 3.1.3.1
   H2O + Glycerone-phosphate => Phosphate + H+ + Glycerone  (cytosol)

148. Dethiobiotin:sulfur sulfurtransferase (rxn00796), EC 2.8.1.6
   2 S + Dethiobiotin => BIOT + H2S  (cytosol)

149. Biotin:apo-[acetyl-CoA:carbondioxide ligase (ADP-forming)] ligase (rxn06726), EC 6.3.4.15
   ATP + H+ + BIOT + Apo-[acetyl-CoA carboxylase] => PPi + AMP + Holo-[acetyl-CoA carboxylase]  (cytosol)

150. sn-Glycero-3-phospho-1-inositol glycerophosphohydrolase (rxn00889), EC 3.1.4.44, 3.1.4.46
   H2O + sn-glycero-3-Phospho-1-inositol => Glycerol-3-phosphate + L-Inositol  (cytosol)

151. Cystathionine L-homocysteine-lyase (deaminating) (rxn00950), EC 4.4.1.8
   H2O + Cystathionine <=> NH3 + Pyruvate + Homocysteine  (cytosol)

152. rxn05938, EC 1.2.7.1
   CoA + Pyruvate + Oxidizedferredoxin => CO2 + Acetyl-CoA + H+ + Reducedferredoxin  (cytosol)

153. Ferredoxin:NADP+ oxidoreductase (rxn05937), EC 1.18.1.2
   NADP + H+ + Reducedferredoxin <=> NADPH + Oxidizedferredoxin  (cytosol)

154. Reduced ferredoxin:H+ oxidoreductase (rxn05759), EC 1.12.7.2
   2 Oxidizedferredoxin + H2 => 2 H+ + 2 Reducedferredoxin  (cytosol)

155. 2-oxoglutarate synthase (rev) (rxn05939), EC 1.2.7.3
   CO2 + H+ + Succinyl-CoA + Reducedferredoxin <=> CoA + 2-Oxoglutarate + Oxidizedferredoxin  (cytosol)

156. 4-Hydroxy-L-glutamate:2-oxoglutarate aminotransferase (rxn02339), EC 2.6.1.23, 2.6.1.1
   2-Oxoglutarate + 4-Hydroxy-L-glutamate <=> L-Glutamate + 4-Hydroxy-2-oxoglutarate  (cytosol)

157. 10-Formyltetrahydrofolate:L-glutamate ligase (ADP-forming) (rxn01210), EC 6.3.2.12, 6.3.2.17
   ATP + L-Glutamate + 10-Formyltetrahydrofolate => ADP + Phosphate + H+ + 10-Formyl-THF-L-glutamate  (cytosol)

158. 10-Formyltetrahydrofolyl L-glutamate:L-glutamate gamma-ligase (rxn06882), EC 6.3.2.17
   ATP + L-Glutamate + 10-Formyl-THF-L-glutamate => ADP + Phosphate + H+ + 10-Formyl-THF-polyglutamate  (cytosol)

159. rxn11732, EC 1.1.1.95
   NADH + 2-Oxoglutarate + H+ => NAD + 2-Hydroxyglutarate  (cytosol)

160. 2-oxobutanoate:ferredoxin 2-oxidoreductase (CoA-propionylating) (rxn05940), EC 1.2.7.1, 1.2.7.2
   CoA + 2-Oxobutyrate + Oxidizedferredoxin <=> CO2 + H+ + Propionyl-CoA + Reducedferredoxin  (cytosol)

161. 3-(indol-3-yl)pyruvate:ferredoxin oxidoreductase (rxn07193), EC 1.2.7.8
   CO2 + H+ + S-2-(Indol-3-yl)acetyl-CoA + Reducedferredoxin => CoA + Indolepyruvate + Oxidizedferredoxin  (cytosol)

162. Hypothetical enzyme (rxn13147)
   H2O + Pyruvate + Glyceraldehyde3-phosphate => Phosphate + CO2 + 1-Deoxy-D-xylulose  (cytosol)

163. thiazole synthesis from xylulose (rxn10816)
   L-Tyrosine + L-Cysteine + 1-Deoxy-D-xylulose => H2O + CO2 + NH3 + Pyruvate + 2 H+ + 4-Methyl-5--2-hydroxyethyl-thiazole + 4-Hydroxy-benzylalcohol  (cytosol)

164. rxn90005, EC 2.7.1.40
   Pyruvate + TTP <=> Phosphoenolpyruvate + dTDP  (cytosol)

165. UTP:pyruvate O2-phosphotransferase (rxn00460), EC 2.7.1.40
   UDP + Phosphoenolpyruvate => Pyruvate + UTP  (cytosol)

166. UTP:Sedoheptulose 7-phosphate 1-phosphotransferase (rxn01347), EC 2.7.1.11
   UTP + Sedoheptulose7-phosphate => UDP + Sedoheptulose 1,7-bisphosphate  (cytosol)

167. UDP-N-acetylglucosamine diphosphorylase (rxn09486), EC 2.7.7.23
   UTP + N-Acetyl-D-glucosamine1-phosphate <=> PPi + UDP-N-acetyl-D-galactosamine  (cytosol)

168. UDP-N-acetyl-D-galactosamine:D-glucuronyl-N-acetyl-1,3-beta-D- (rxn06741), EC 2.4.1.175
   UDP-N-acetyl-D-galactosamine + D-Glucuronyl-N-acetyl-1,3-beta-D-galactosaminylproteoglycan <=> UDP + N-Acetyl-beta-D-galactosaminyl-1,4-beta-D-glucuronyl-N-acetyl-1,3- beta-D-galactosaminylproteoglycan  (cytosol)

169. UDP-N-acetyl-D-galactosamine pyrophosphohydrolase (periplasm) (rxn09340), EC 3.6.1.45
   H2O + UDP-N-acetyl-D-galactosamine => UMP + N-Acetyl-D-galactosamine 1-phosphate  (cytosol)

170. UDPMurAc(oyl-L-Ala-D-gamma-Glu-L-Lys-D-Ala-D-Ala):undecaprenyl- (rxn03902), EC 2.7.8.13
   Undecaprenylphosphate + UDP-N-acetylmuramoyl-L-alanyl-D-glutamyl-L-lysyl-D-alanyl-D-alanine <=> UMP + N-acetylmuramoyl-L-alanyl-D-glutamyl-L-lysyl-D-alanyl-D-alanine-diphosphoundecaprenol  (cytosol)

171. UDP-N-acetylglucosamine-N-acetylmuramyl-(pentapeptide)pyrophosphoryl-undecaprenol N-acetylglucosamine transferase (rxn03405), EC 2.4.1.227
   UDP-N-acetylglucosamine + N-acetylmuramoyl-L-alanyl-D-glutamyl-L-lysyl-D-alanyl-D-alanine-diphosphoundecaprenol <=> UDP + Undecaprenyl-diphospho-N-acetylmuramoyl-(N-acetylglucosamine)-L-alanyl-D-glutamyl-L-lysyl-D-alanyl-D-alanine  (cytosol)

172. Undecaprenyl-diphospho-N-acetylmuramoyl-(N-acetylglucosamine)- (rxn03406), EC 6.3.1.2
   ATP + NH3 + Undecaprenyl-diphospho-N-acetylmuramoyl-(N-acetylglucosamine)-L-alanyl-D-glutamyl-L-lysyl-D-alanyl-D-alanine => ADP + Phosphate + H+ + Undecaprenyl-diphospho-N-acetylmuramoyl-(N-acetylglucosamine)-L-alanyl-D-glutaminyl-L-lysyl-D-alanyl-D-alanine  (cytosol)

173. 4-hydroxy-benzyl-alcohol dehydrogenase (rxn12239)
   NAD + 4-Hydroxy-benzylalcohol <=> NADH + H+ + p-Hydroxybenzaldehyde  (cytosol)

174. S-(5-deoxy-D-ribos-5-yl)-L-homocysteine homocysteine-lyase (rxn00955), EC 4.4.1.21
   H2O + S-Ribosylhomocysteine => D-Ribose + Homocysteine  (cytosol)

175. Lactose 6-phosphate galactohydrolase (rxn01228), EC 3.2.1.23
   H2O + Lactose-6-phosphate => Phosphate + H+ + LACT  (cytosol)

176. Lactose galactohydrolase (rxn00816), EC 3.2.1.108, 3.2.1.23
   H2O + LACT => D-Glucose + Galactose  (cytosol)

177. Amylomaltase (maltohexaose) (rxn08129), EC 2.4.1.25
   Maltose + Maltohexaose <=> D-Glucose + Maltoheptaose  (cytosol)

178. Glucokinase (rxn09502), EC 2.7.1.2
   ATP + D-Glucose => ADP + beta-D-Glucose 6-phosphate  (cytosol)

179. butanoate:NAD+ delta2-oxidoreductase (rxn01237), EC 1.3.1.31
   NADH + H+ + 2-Butenoate => NAD + Butyrate  (cytosol)

180. CTP:Sedoheptulose 7-phosphate 1-phosphotransferase (rxn01346), EC 2.7.1.11
   CTP + Sedoheptulose7-phosphate => CDP + Sedoheptulose 1,7-bisphosphate  (cytosol)

181. ITP:Sedoheptulose 7-phosphate 1-phosphotransferase (rxn01348), EC 2.7.1.11
   ITP + Sedoheptulose7-phosphate => IDP + Sedoheptulose 1,7-bisphosphate  (cytosol)

182. Pyrimidine-5'-nucleotide phosphoribo(deoxyribo)hydrolase (rxn01562), EC 3.2.2.10
   H2O + Pyrimidine 5'-nucleotide => 3 H+ + ribose-5-phosphate + Pyrimidine  (cytosol)

183. D-Sedoheptulose-7-phosphate:thiamin diphosphate (rxn04678), EC 2.2.1.1
   TPP + Sedoheptulose7-phosphate <=> ribose-5-phosphate + 2-(1,2-Dihydroxyethyl)-TPP  (cytosol)

184. D-xylulose-5-phosphate:thiamin diphosphate (rxn04676), EC 2.2.1.1, 2.2.1.3
   TPP + D-Xylulose5-phosphate <=> Glyceraldehyde3-phosphate + 2-(1,2-Dihydroxyethyl)-TPP  (cytosol)

185. Purine nucleoside:orthophosphate ribosyltransferase (rxn01684), EC 2.4.2.1
   Phosphate + H+ + Nebularine <=> Purine + Ribose 1-phosphate  (cytosol)

186. Shikimate:NADP+ 5-oxidoreductase (rxn01741), EC 1.1.1.25
   NADPH + H+ + 5-Dehydroshikimate => NADP + Shikimate  (cytosol)

187. 5alpha-cholestan-3-one:NADP+ delta7-oxidoreductase (rxn01901), EC 1.3.1.22
   NADPH + H+ + Cholestenone => NADP + 5alpha-Cholestan-3-one  (cytosol)

188. D-O-Phosphoserine phosphohydrolase (rxn02046), EC 3.1.3.3
   H2O + D-O-Phosphoserine => Phosphate + H+ + D-Serine  (cytosol)

189. 2-Propyn-1-al:NAD+ oxidoreductase (rxn02106), EC 1.2.1.3
   H2O + NAD + 2-Propyn-1-al => NADH + 2 H+ + Propynoate  (cytosol)

190. dTDPglucose 4-epimerase (rxn02138), EC 5.1.3.2
   dTDPglucose <=> dTDP-galactose  (cytosol)

191. 3'-Ribonucleotide phosphohydrolase (rxn02195), EC 3.1.3.6
   H2O + 3'-Ribonucleotide => Phosphate + H+ + Ribonucleoside  (cytosol)

192. Nucleoside-2',3'-cyclic-phosphate 3'-nucleotidohydrolase (rxn02454), EC 3.1.4.16
   H2O + 2',3'-Cyclic nucleotide => Nucleoside 3'-phosphate  (cytosol)

193. Galactosylglycerol galactohydrolase (rxn02581), EC 3.2.1.23
   H2O + Galactosylglycerol => Glycerol + Galactose  (cytosol)

194. L-Glutaminyl-peptide gamma-gluramyltransferase (cyclizing) (rxn02849), EC 2.3.2.5
   H+ + L-Glutaminyl-peptide => NH3 + 5-Oxoprolyl-peptide  (cytosol)

195. N-Acetylmuramoyl-Ala amidohydrolase (rxn02875), EC 3.5.1.28
   H2O + N-Acetylmuramoyl-Ala <=> L-Alanine + N-Acetyl-D-muramoate  (cytosol)

196. N-Acetylmuramoyl-Ala amidohydrolase (rxn14346), EC 3.5.1.28
   H2O + N-Acetylmuramoyl-Ala <=> L-Alanine + N-Acetylmuramate  (cytosol)

197. Trihexosylceramide N-acetylhexosaminohydrolase (rxn02922), EC 3.2.1.52
   H2O + Globoside => N-Acetyl-D-chondrosamine + Trihexosylceramide  (cytosol)

198. ATP:L-methione S-adenosyltransferase (rxn03264), EC 2.5.1.6
   H2O + ATP + Selenomethionine <=> Phosphate + PPi + Se-Adenosylselenomethionine  (cytosol)

199. dTDP-6-deoxy-L-mannose:NADP+ 4-oxidoreductase (rxn03269), EC 1.1.1.133
   NADPH + H+ + GDP-4-oxo-L-rhamnose => NADP + GDP-L-rhamnose  (cytosol)

200. rxn03282, EC 1.1.1.1
   NAD + 5beta-Cholestane-3alpha,7alpha,26-triol <=> NADH + H+ + 3alpha,7alpha-Dihydroxy-5beta-cholestan-26-al  (cytosol)

201. 3alpha,7alpha-Dihydroxy-5beta-cholestan-26-al:NAD+ oxidoreductase (rxn03106), EC 1.2.1.3
   H2O + NAD + 3alpha,7alpha-Dihydroxy-5beta-cholestan-26-al => NADH + 2 H+ + 3alpha,7alpha-Dihydroxy-5beta-cholestanate  (cytosol)

202. Undecaprenyl-diphospho-N-acetylmuramoyl-(N-acetylglucosamine)- (rxn03409), EC 6.3.1.2
   ATP + NH3 + Undecaprenyl-diphospho-N-acetylmuramoyl--N-acetylglucosamine-L-ala-D-glu-meso-2-6-diaminopimeloyl-D-ala-D-ala => ADP + Phosphate + H+ + Undecaprenyl-diphospho-N-acetylmuramoyl-(N-acetylglucosamine)-L-alanyl-D-glutaminyl-meso-2,6-diaminopimeloyl-D-alanyl-D-alanine  (cytosol)

203. Gal-beta1->3GalNAc-beta1->4Gal-beta1->4Glc-beta1->1'Cer (rxn03462), EC 3.2.1.23
   H2O + GA1 => Galactose + GA2  (cytosol)

204. beta-D-Galactosyl-1,4-beta-D-glucosylceramide (rxn02495), EC 3.2.1.52
   H2O + GA2 => N-Acetyl-D-chondrosamine + LacCer  (cytosol)